MapMan bin: RNA processing > organelle machinery > pre-mRNA splicing
Species: Malus domestica
Database: MapMan bin assignment (PLAZA 5.0)
Identifier: 16.11.4
Parent bin: RNA processing > organelle machinery
Child terms with annotated genes: RNA processing > organelle machinery > pre-mRNA splicing > plastidial RNA splicing (26); RNA processing > organelle machinery > pre-mRNA splicing > mitochondrial RNA splicing (27)

RNA processing > organelle machinery > pre-mRNA splicing > plastidial RNA splicing (26):
MD06G1212500 MD13G1206700 MD17G1040600 MD11G1091300 MD16G1083800 MD09G1291100 MD11G1028400 MD12G1196800 MD03G1271600 MD16G1208000 MD14G1223800 MD09G1254900 MD17G1245600 MD11G1292200 MD15G1293700 MD16G1087500 MD00G1016400 MD15G1390100 MD02G1059500 MD00G1104900 MD08G1206600 MD15G1193500 MD04G1183400 MD03G1083200 MD13G1094700
MD10G1089000

RNA processing > organelle machinery > pre-mRNA splicing > mitochondrial RNA splicing (27):
- MD01G1088700
- MD01G1105000
- MD02G1197200
- MD02G1287300
- MD02G1307900
- MD03G1004800
- MD03G1030500
- MD03G1204000
- MD05G1284200
- MD06G1041700
- MD06G1181800
- MD07G1031000
- MD07G1160100
- MD09G1023500
- MD09G1134900
- MD09G1144200
- MD09G1200200
- MD09G1241100
- MD10G1262500
- MD11G1035500
- MD11G1220900
- MD12G1089700
- MD15G1412800
- MD17G1023000
- MD17G1123900
- MD17G1130900
- MD17G1195500
